A KEGG organism pathway
Organism: Spiroplasma cantharicola (Prokaryotes > Bacteria > Mycoplasmatota > Spiroplasma)
Genes are placed on KEGG's reference pathway by orthology. The organism may not use every step.

Reactions:
L-Tyrosine => L-Tyrosyl-tRNA(Tyr). ATP + L-Tyrosine + tRNA(Tyr) <=> AMP + Diphosphate + L-Tyrosyl-tRNA(Tyr) (R02918, EC 6.1.1.1). Catalysed by tyrosyl-tRNA synthetase: tyrS (SCANT_v1c08700).
L-Alanine => L-Alanyl-tRNA. ATP + L-Alanine + tRNA(Ala) <=> AMP + Diphosphate + L-Alanyl-tRNA (R03038, EC 6.1.1.7). Catalysed by alanyl-tRNA synthetase: alaS (SCANT_v1c09460), alaS (SCANT_v1c06810).
L-Arginine => L-Arginyl-tRNA(Arg). ATP + L-Arginine + tRNA(Arg) <=> AMP + Diphosphate + L-Arginyl-tRNA(Arg) (R03646, EC 6.1.1.19). Catalysed by arginyl-tRNA synthetase: argS (SCANT_v1c10090).
L-Asparagine => L-Asparaginyl-tRNA(Asn). ATP + L-Asparagine + tRNA(Asn) <=> AMP + Diphosphate + L-Asparaginyl-tRNA(Asn) (R03648, EC 6.1.1.22). Catalysed by asparaginyl-tRNA synthetase: asnC (SCANT_v1c00930).
L-Asparaginyl-tRNA(Asn) => L-Aspartyl-tRNA(Asn). L-Asparaginyl-tRNA(Asn) + L-Glutamate + Orthophosphate + ADP <=> L-Aspartyl-tRNA(Asn) + L-Glutamine + ATP + H2O (R04212, EC 6.3.5.6). Catalysed by aspartyl-tRNA(Asn)/glutamyl-tRNA(Gln) amidotransferase subunit A: gatA (SCANT_v1c01160); aspartyl-tRNA(Asn)/glutamyl-tRNA(Gln) amidotransferase subunit B: gatB (SCANT_v1c01170); aspartyl-tRNA(Asn)/glutamyl-tRNA(Gln) amidotransferase subunit C: gatC (SCANT_v1c01150).
L-Cysteine => L-Cysteinyl-tRNA(Cys). ATP + L-Cysteine + tRNA(Cys) <=> AMP + Diphosphate + L-Cysteinyl-tRNA(Cys) (R03650, EC 6.1.1.16). Catalysed by cysteinyl-tRNA synthetase: cysS (SCANT_v1c00300).
L-Glutamate => L-Glutamyl-tRNA(Gln). ATP + L-Glutamate + tRNA(Gln) <=> AMP + Diphosphate + L-Glutamyl-tRNA(Gln) (R03651, EC 6.1.1.24). Catalysed by nondiscriminating glutamyl-tRNA synthetase: gltX (SCANT_v1c09860).
Glutaminyl-tRNA => L-Glutamyl-tRNA(Gln). Glutaminyl-tRNA + L-Glutamate + Orthophosphate + ADP <=> L-Glutamyl-tRNA(Gln) + L-Glutamine + ATP + H2O (R03905, EC 6.3.5.7). Catalysed by aspartyl-tRNA(Asn)/glutamyl-tRNA(Gln) amidotransferase subunit A: gatA; aspartyl-tRNA(Asn)/glutamyl-tRNA(Gln) amidotransferase subunit B: gatB; aspartyl-tRNA(Asn)/glutamyl-tRNA(Gln) amidotransferase subunit C: gatC.
Glycine => Glycyl-tRNA(Gly). ATP + Glycine + tRNA(Gly) <=> AMP + Diphosphate + Glycyl-tRNA(Gly) (R03654, EC 6.1.1.14). Catalysed by glycyl-tRNA synthetase: glyS (SCANT_v1c07230).
L-Histidine => L-Histidyl-tRNA(His). ATP + L-Histidine + tRNA(His) <=> AMP + Diphosphate + L-Histidyl-tRNA(His) (R03655, EC 6.1.1.21). Catalysed by histidyl-tRNA synthetase: hisS (SCANT_v1c03860).
L-Isoleucine => L-Isoleucyl-tRNA(Ile). ATP + L-Isoleucine + tRNA(Ile) <=> AMP + Diphosphate + L-Isoleucyl-tRNA(Ile) (R03656, EC 6.1.1.5). Catalysed by isoleucyl-tRNA synthetase: ileS (SCANT_v1c07620).
L-Leucine => L-Leucyl-tRNA. ATP + L-Leucine + tRNA(Leu) <=> AMP + Diphosphate + L-Leucyl-tRNA (R03657, EC 6.1.1.4). Catalysed by leucyl-tRNA synthetase: leuS (SCANT_v1c01400).
L-Lysine => L-Lysyl-tRNA. ATP + L-Lysine + tRNA(Lys) <=> AMP + Diphosphate + L-Lysyl-tRNA (R03658, EC 6.1.1.6). Catalysed by lysyl-tRNA synthetase, class II: lysS (SCANT_v1c00180).
L-Methionine => L-Methionyl-tRNA. ATP + L-Methionine + tRNA(Met) <=> AMP + Diphosphate + L-Methionyl-tRNA (R03659, EC 6.1.1.10). Catalysed by methionyl-tRNA synthetase: metS (SCANT_v1c09960).
L-Methionyl-tRNA + 10-Formyltetrahydrofolate <=> Tetrahydrofolate + N-Formylmethionyl-tRNA (R03940, EC 2.1.2.9). Catalysed by methionyl-tRNA formyltransferase: fmt (SCANT_v1c03190).
L-Phenylalanine => L-Phenylalanyl-tRNA(Phe). ATP + L-Phenylalanine + tRNA(Phe) <=> AMP + Diphosphate + L-Phenylalanyl-tRNA(Phe) (R03660, EC 6.1.1.20). Catalysed by phenylalanyl-tRNA synthetase alpha chain: pheS (SCANT_v1c07850); phenylalanyl-tRNA synthetase beta chain: pheT (SCANT_v1c07840).
L-Proline => L-Prolyl-tRNA(Pro). ATP + L-Proline + tRNA(Pro) <=> AMP + Diphosphate + L-Prolyl-tRNA(Pro) (R03661, EC 6.1.1.15). Catalysed by prolyl-tRNA synthetase: proS (SCANT_v1c01730).
L-Serine => L-Seryl-tRNA(Ser). ATP + L-Serine + tRNA(Ser) <=> AMP + Diphosphate + L-Seryl-tRNA(Ser) (R03662, EC 6.1.1.11). Catalysed by seryl-tRNA synthetase: serS (SCANT_v1c00050).
L-Threonine => L-Threonyl-tRNA(Thr). ATP + L-Threonine + tRNA(Thr) <=> AMP + Diphosphate + L-Threonyl-tRNA(Thr) (R03663, EC 6.1.1.3). Catalysed by threonyl-tRNA synthetase: thrS (SCANT_v1c01960).
L-Tryptophan => L-Tryptophanyl-tRNA(Trp). ATP + L-Tryptophan + tRNA(Trp) <=> AMP + Diphosphate + L-Tryptophanyl-tRNA(Trp) (R03664, EC 6.1.1.2). Catalysed by tryptophanyl-tRNA synthetase: trpS (SCANT_v1c02200).
L-Valine => L-Valyl-tRNA(Val). ATP + L-Valine + tRNA(Val) <=> AMP + Diphosphate + L-Valyl-tRNA(Val) (R03665, EC 6.1.1.9). Catalysed by valyl-tRNA synthetase: valS (SCANT_v1c05490).
L-Aspartate => L-Aspartyl-tRNA(Asp). tRNA(Asp) + L-Aspartate + ATP <=> L-Aspartyl-tRNA(Asp) + Diphosphate + AMP (R05577, EC 6.1.1.12). Catalysed by aspartyl-tRNA synthetase: aspS (SCANT_v1c03870).
L-Glutamate => L-Glutamyl-tRNA(Glu). tRNA(Glu) + L-Glutamate + ATP <=> L-Glutamyl-tRNA(Glu) + Diphosphate + AMP (R05578, EC 6.1.1.24). Catalysed by nondiscriminating glutamyl-tRNA synthetase: gltX.
L-Serine => L-Seryl-tRNA(Sec). ATP + L-Serine + tRNA(Sec) <=> AMP + Diphosphate + L-Seryl-tRNA(Sec) (R08218, EC 6.1.1.11). Catalysed by seryl-tRNA synthetase: serS.
L-Seryl-tRNA(Sec) => L-Selenocysteinyl-tRNA(Sec). L-Seryl-tRNA(Sec) + Selenophosphoric acid <=> L-Selenocysteinyl-tRNA(Sec) + Orthophosphate (R08219, EC 2.9.1.1). Catalysed by L-seryl-tRNA(Ser) seleniumtransferase: SCANT_v1c06000.

Other genes on the map:
SCANT_v1t100: tRNA-Ala [K14218]
SCANT_v1t080: tRNA-Arg [K14219]
SCANT_v1t190: tRNA-Arg [K14219]
SCANT_v1t010: tRNA-Asn [K14220]
SCANT_v1t150: tRNA-Asp [K14221]
SCANT_v1t070: tRNA-Cys [K14222]
SCANT_v1t230: tRNA-Gln [K14223]
SCANT_v1t020: tRNA-Glu [K14224]
SCANT_v1t200: tRNA-Gly [K14225]
SCANT_v1t290: tRNA-His [K14226]
SCANT_v1t170: tRNA-Ile [K14227]
SCANT_v1t210: tRNA-Leu [K14228]
SCANT_v1t060: tRNA-Leu [K14228]
SCANT_v1t260: tRNA-Leu [K14228]
SCANT_v1t050: tRNA-Lys [K14229]
SCANT_v1t220: tRNA-Lys [K14229]
SCANT_v1t110: tRNA-Met [K14230]
SCANT_v1t120: tRNA-Met [K14230]
SCANT_v1t140: tRNA-Met [K14230]
SCANT_v1t160: tRNA-Phe [K14231]
SCANT_v1t090: tRNA-Pro [K14232]
SCANT_v1t130: tRNA-Ser [K14233]
SCANT_v1t180: tRNA-Ser [K14233]
SCANT_v1t040: tRNA-Thr [K14234]
SCANT_v1t250: tRNA-Thr [K14234]
SCANT_v1t270: tRNA-Trp [K14235]
SCANT_v1t240: tRNA-Tyr [K14236]
SCANT_v1t030: tRNA-Val [K14237]
SCANT_v1t280: tRNA-Trp [K14238]

Name of this pathway: Aminoacyl-tRNA biosynthesis - Spiroplasma cantharicola
KEGG pathway scj00970
Class: Genetic Information Processing > Translation
